(R,R)-butane-2,3-diol biosynthesis in Lentilactobacillus kefiri

Class: Polyol metabolism. Proteins placed by automatic annotation (unreviewed entries).

Sub-pathway: (R,R)-butane-2,3-diol from pyruvate
Step 2 of 3: acetolactate decarboxylase (EC 4.1.1.5). Genes: aldB (LKE01_04250, A0A511DRX8), aldB (LKE01_08700, A0A511DT96)
  (2S)-2-acetolactate + H(+) = (R)-acetoin + CO2 [RHEA:21580]
